Organism: Brenneria rubrifaciens. Proteins placed by automatic annotation (unreviewed entries).

Member. Genes: EH207_01785 (A0A4P8QKL8)
  apo-[peptidyl-carrier protein] + CoA = holo-[peptidyl-carrier protein] + adenosine 3',5'-bisphosphate + H(+) [RHEA:46228]
  apo-[aryl-carrier protein] + CoA = holo-[aryl-carrier protein] + adenosine 3',5'-bisphosphate + H(+) [RHEA:48404]

Pathway: enterobactin biosynthesis (siderophore biosynthesis) in Brenneria rubrifaciens.
